A KEGG organism pathway
Organism: Fusarium pseudograminearum (Eukaryotes > Fungi > Ascomycetes > Sordariomycetes)
Projected from a reference pathway through KEGG orthologs, so not all of it need apply to this organism.

[Genes]
  FPSE_08260: hypothetical protein [K04392]
  FPSE_03560: hypothetical protein [K04393]
  FPSE_04134: hypothetical protein [K03083; EC 2.7.11.26]
  FPSE_05456: hypothetical protein [K07203; EC 2.7.11.1]

This pathway is Integrin signaling - Fusarium pseudograminearum.
KEGG pathway fpu04518
